One subsystem of EMBL GEMs Mycobacterium bohemicum DSM 44277, a genome-scale metabolic model of Mycobacterium bohemicum DSM 44277: 20 reactions and 20 genes.
The model file names no subsystems; reactions are grouped by the subsystem or pathway that their identifiers have in BiGG, VMH, KEGG or MetaCyc, so a group may be only a fragment of its pathway.

reaction | equation | compartment | EC | gene rule | PMID
Adenylosuccinate synthase | L-Aspartate + GTP + IMP → N6-(1,2-Dicarboxyethyl)-AMP + GDP + 2 H+ + Phosphate | cytosol | 6.3.4.4 | - | -
Adenylsuccinate lyase | N6-(1,2-Dicarboxyethyl)-AMP ⇌ AMP + Fumarate | cytosol | 4.3.2.2 | WP_085182639.1 | -
Adenylosuccinate lyase | (S)-2-[5-Amino-1-(5-phospho-D-ribosyl)imidazole-4-carboxamido]succinate ⇌ 5-Amino-1-(5-Phospho-D-ribosyl)imidazole-4-carboxamide + Fumarate | cytosol | 4.3.2.2 | WP_085182639.1 | -
Phosphoribosylaminoimidazolecarboxamide formyltransferase | 10-Formyltetrahydrofolate + 5-Amino-1-(5-Phospho-D-ribosyl)imidazole-4-carboxamide ⇌ 5-Formamido-1-(5-phospho-D-ribosyl)imidazole-4-carboxamide + 5,6,7,8-Tetrahydrofolate | cytosol | 2.1.2.3 | WP_085181450.1 | -
IMP cyclohydrolase | H2O + IMP ⇌ 5-Formamido-1-(5-phospho-D-ribosyl)imidazole-4-carboxamide | cytosol | 3.5.4.10 | WP_085181450.1 | -
Phosphoribosylglycinamide formyltransferase | 10-Formyltetrahydrofolate + N1-(5-Phospho-D-ribosyl)glycinamide ⇌ N2-Formyl-N1-(5-phospho-D-ribosyl)glycinamide + H+ + 5,6,7,8-Tetrahydrofolate | cytosol | 2.1.2.2 | WP_085181451.1 | -
Phosphoribosylformylglycinamidine synthase | ATP + N2-Formyl-N1-(5-phospho-D-ribosyl)glycinamide + L-Glutamine + H2O → ADP + 2-(Formamido)-N1-(5-phospho-D-ribosyl)acetamidine + L-Glutamate + H+ + Phosphate | cytosol | 6.3.5.3 | WP_085182627.1 and WP_090350147.1 | -
Phosphoribosylaminoimidazole synthase | ATP + 2-(Formamido)-N1-(5-phospho-D-ribosyl)acetamidine → ADP + 5-amino-1-(5-phospho-D-ribosyl)imidazole + 2 H+ + Phosphate | cytosol | 6.3.3.1 | WP_085182615.1 | -
Aspartate carbamoyltransferase | L-Aspartate + Carbamoyl phosphate → N-Carbamoyl-L-aspartate + H+ + Phosphate | cytosol | 2.1.3.2 | WP_085179912.1 | -
Dihydroorotase | (S)-Dihydroorotate + H2O ⇌ N-Carbamoyl-L-aspartate + H+ | cytosol | 3.5.2.3 | WP_085179913.1 | -
CTP synthase (glutamine) | ATP + L-Glutamine + H2O + UTP → ADP + CTP + L-Glutamate + 2 H+ + Phosphate | cytosol | 6.3.4.2 | WP_085181845.1 | -
Dihydoorotic acid dehydrogenase (quinone8) | (S)-Dihydroorotate + Ubiquinone-8 → Orotate + Ubiquinol-8 | cytosol | - | WP_085178825.1 | -
Orotate phosphoribosyltransferase | Orotidine 5'-phosphate + Diphosphate ⇌ Orotate + 5-Phospho-alpha-D-ribose 1-diphosphate | cytosol | 2.4.2.10 | WP_085178856.1 | -
Glutamine phosphoribosyldiphosphate amidotransferase | L-Glutamine + H2O + 5-Phospho-alpha-D-ribose 1-diphosphate → L-Glutamate + Diphosphate + 5-Phospho-beta-D-ribosylamine | cytosol | 2.4.2.14 | WP_085179001.1 or WP_085180065.1 or WP_090350217.1 | -
Phosphoribosylglycinamide synthase | ATP + Glycine + 5-Phospho-beta-D-ribosylamine ⇌ ADP + N1-(5-Phospho-D-ribosyl)glycinamide + H+ + Phosphate | cytosol | 6.3.4.13 | WP_085182646.1 | -
Dihydroorotic acid (menaquinone-8) | (S)-Dihydroorotate + Menaquinone 8 → Menaquinol 8 + Orotate | cytosol | - | WP_085178825.1 | -
IMP dehydrogenase | H2O + IMP + NAD+ → H+ + NADH + Xanthosine 5'-phosphate | cytosol | 1.1.1.205 | WP_085180846.1 or WP_085182963.1 | -
GMP synthase | ATP + L-Glutamine + H2O + Xanthosine 5'-phosphate → AMP + L-Glutamate + GMP + 2 H+ + Diphosphate | cytosol | 6.3.5.2 | WP_085180135.1 | -
Orotidine-5'-phosphate decarboxylase | H+ + Orotidine 5'-phosphate → CO2 + UMP | cytosol | 4.1.1.23 | WP_090350398.1 | -
Phosphoribosylaminoimidazolesuccinocarboxamide synthase | 5-amino-1-(5-phospho-D-ribosyl)imidazole-4-carboxylate + L-Aspartate + ATP → (S)-2-[5-Amino-1-(5-phospho-D-ribosyl)imidazole-4-carboxamido]succinate + ADP + H+ + Phosphate | cytosol | 6.3.2.6 | WP_085182636.1 | -

Genes: WP_085182639.1, WP_085181450.1, WP_085179912.1, WP_085181845.1, WP_085178825.1, WP_085179913.1, WP_085181451.1, WP_085179001.1, WP_085180065.1, WP_090350217.1, WP_085180135.1, WP_085180846.1, WP_085182963.1, WP_090350398.1, WP_085178856.1, WP_085182646.1, WP_085182615.1, WP_085182636.1, WP_085182627.1, WP_090350147.1

Subsystem: Purine and Pyrimidine Biosynthesis